Organism: Oryza barthii
Source: PlantRegMap (part 3 of 7)
Method: promoter scan with the factor's binding motif, no further support

Genes with the motif in their promoter, continued:
OBART07G27050, OBART05G11230, OBART06G20830, OBART06G20510, OBART01G03530, OBART06G19590, OBART11G05050, OBART12G18270, OBART12G13440, OBART05G11290, EPlOBAG00000000187, OBART09G17000, OBART04G27740, OBART07G25470, OBART11G03340, OBART03G00150, OBART03G03190, OBART12G16450, OBART12G16860, EPlOBAG00000002459, OBART05G18150, OBART03G17660, OBART01G05660, OBART12G04470, OBART02G31050,
OBART02G04530, OBART01G41570, OBART11G06120, OBART12G01300, OBART06G16460, OBART04G28200, OBART01G43950, OBART02G37130, OBART04G05840, OBART02G22440, OBART02G30600, OBART04G29730, OBART12G12140, OBART02G12130, OBART02G32510, OBART01G30730, OBART09G11170, OBART01G19990, OBART11G20040, OBART07G19220, OBART05G09760, OBART07G08760, OBART01G10180, OBART01G22220, OBART01G25390,
OBART01G36430, OBART12G01750, OBART12G14600, OBART07G25590, OBART05G26040, OBART11G02860, OBART12G19150, OBART08G20850, OBART04G29980, OBART06G18190, OBART11G18240, OBART05G24930, OBART08G23980, OBART11G13880, OBART06G19840, OBART07G06200, OBART06G26350, OBART08G20110, OBART11G13510, OBART10G09210, OBART03G30140, OBART02G03350, OBART12G06130, OBART02G05590, OBART11G01590,
OBART02G24000, OBART11G16830, OBART03G40240, OBART08G22830, OBART06G27980, OBART10G17250, OBART01G41630, OBART02G32680, OBART04G22580, OBART02G10410, OBART08G19340, OBART01G23700, OBART12G14840, OBART03G27040, OBART08G09370, OBART06G02770, OBART01G06080, OBART04G29120, OBART06G07610, OBART04G20660, OBART08G03350, OBART02G18380, OBART07G03640, OBART05G14960, OBART02G35790,
OBART03G18680, OBART06G10470, OBART12G07520, OBART03G35210, OBART05G17090, OBART04G29260, OBART03G19170, OBART09G16180, OBART01G23890, OBART01G13140, OBART11G01070, OBART01G23720, OBART02G03370, OBART06G23760, OBART10G06520, OBART05G14670, OBART08G18130, OBART03G25070, OBART01G01510, OBART02G07180, OBART09G00220, OBART10G19680, OBART07G20210, OBART02G20650, OBART09G11710,
OBART02G23740, OBART05G06880, OBART01G23670, OBART03G02890, OBART03G01090, OBART05G09860, OBART01G27270, OBART02G03300, OBART01G08520, OBART06G19870, OBART02G09740, OBART06G21770, OBART07G21670, OBART09G00030, OBART02G35910, OBART11G03000, OBART09G15450, OBART01G28930, OBART07G24370, OBART02G14850, OBART05G27000, OBART06G23090, OBART06G04350, OBART03G16350, OBART04G09420,
OBART06G25550, OBART08G22520, OBART01G34870, OBART07G22740, OBART08G19980, OBART01G20710, EPlOBAG00000000088, OBART07G11340, OBART04G12550, OBART03G17290, OBART07G15070, OBART07G01320, OBART01G34130, OBART03G34850, OBART03G35530, OBART12G07020, OBART11G19780, OBART06G17500, OBART06G15840, OBART02G25110, OBART07G00780, OBART07G17590, OBART07G09050, OBART04G23600, OBART02G14600,
OBART02G08260, OBART06G15510, OBART01G20820, OBART09G03690, OBART02G27280, OBART05G05270, OBART09G11990, OBART02G03920, OBART02G20320, OBART05G17560, OBART05G00690, OBART03G36620, OBART12G06910, OBART10G14650, OBART05G00720, OBART09G01620, OBART05G10940, OBART09G01820, OBART01G04170, OBART01G16630, OBART01G20650, OBART06G23700, OBART06G14680, OBART01G34960, OBART02G25650,
OBART03G20190, OBART09G02110, OBART03G35820, OBART09G00540, OBART03G31030, OBART08G09170, OBART01G23030, OBART06G07990, OBART08G03430, OBART03G35180, OBART05G15560, OBART03G25630, OBART01G26720, OBART10G14310, OBART05G01320, OBART01G05880, OBART01G42100, OBART02G03100, OBART06G12150, OBART10G07620, OBART07G15810, OBART05G06760, OBART03G37250, OBART11G17460, OBART12G05110,
OBART09G11900, OBART08G08110, OBART08G21400, OBART10G19800, OBART03G09120, OBART03G00530, OBART07G16880, EPlOBAG00000000639, OBART03G36660, OBART12G14470, OBART08G07920, OBART07G06800, OBART07G20710, OBART04G25890, OBART12G08880, OBART08G18300, OBART02G17660, OBART03G00800, OBART06G23910, OBART02G38040, OBART09G13160, OBART03G36650, OBART09G01080, OBART11G17830, OBART01G24690,
OBART08G22330, OBART12G14650, OBART08G17260, OBART07G09400, OBART05G15160, OBART07G06520, OBART02G33870, OBART02G38410, OBART07G05570, OBART05G13010, OBART03G11820, OBART02G05740, OBART11G01730, OBART11G04640, OBART05G10660, OBART06G06240, OBART08G18640, OBART02G29720, OBART09G13020, OBART01G10760, OBART05G22920, OBART07G19540, EPlOBAG00000000359, OBART07G20700, OBART12G16010,
OBART02G28960, OBART02G01930, OBART06G22810, OBART02G04640, OBART09G14720, OBART06G22870, OBART07G03610, OBART10G13790, OBART11G14760, OBART06G18230, OBART08G19320, OBART12G15840, OBART03G13540, OBART03G02650, OBART03G29710, OBART10G14640, OBART03G38630, OBART03G25260, OBART02G18310, OBART01G08960, EPlOBAG00000002175, OBART02G08920, OBART03G06980, OBART01G07910, OBART01G31460,
OBART07G26430, OBART03G25390, OBART11G21760, OBART08G10140, OBART01G21700, OBART05G00920, OBART09G11830, OBART08G00340, OBART07G12760, OBART07G07900, OBART01G06010, EPlOBAG00000000446, OBART06G10910, OBART12G19220, OBART03G24660, EPlOBAG00000000001, OBART02G12050, OBART07G15980, OBART09G08950, OBART03G03860, EPlOBAG00000000679, OBART07G23840, OBART05G02240, OBART09G10040, OBART03G05520,
OBART12G00250, OBART11G12650, OBART07G25270, OBART03G08710, OBART02G32540, OBART06G04500, EPlOBAG00000000441, OBART07G19490, OBART01G01820, EPlOBAG00000002248, OBART05G07030, EPlOBAG00000002341, OBART05G05500, OBART11G23350, OBART01G26560, OBART03G31270, OBART05G10640, OBART05G13300, OBART07G24360, OBART09G16520, OBART02G11950, OBART10G12910, OBART05G27880, OBART08G01290, OBART06G25410,
OBART07G09170, OBART11G13010, OBART06G12330, OBART01G43400, OBART03G10910, OBART08G21670, OBART10G02970, OBART05G11400, OBART12G01800, OBART04G14120, OBART07G04920, OBART10G06780, OBART05G25520, OBART09G11970, OBART01G40310, OBART12G14190, OBART05G16390, OBART06G27740, OBART03G17520, OBART02G02710, OBART02G29540, EPlOBAG00000001148, OBART05G17660, EPlOBAG00000000514, OBART01G44680,
OBART10G15190, OBART03G00670, OBART04G27090, OBART03G24670, OBART03G24740, OBART01G36990, OBART01G21340, OBART10G14040, OBART01G20790, OBART01G42430, MLO, OBART01G18960, OBART12G00590, OBART09G06720, OBART05G10540, OBART06G18540, OBART04G19240, OBART07G03170, OBART08G04010, OBART07G03840, OBART01G32520, OBART01G09630, OBART03G41610, OBART06G18680, OBART03G01190,
OBART07G03880, OBART07G15580, OBART11G06080, OBART09G05880, OBART04G24370, OBART02G28930, OBART04G00090, OBART01G38510, OBART06G07500, OBART03G31650, OBART05G06920, OBART10G18630, EPlOBAG00000000165, OBART03G27560, OBART10G19360, OBART06G07250, OBART03G29700, OBART02G29620, OBART02G14200, OBART11G14690, NTH1, OBART07G24420, OBART01G04580, OBART06G20460, OBART01G22530,
OBART01G12180, OBART02G15340, OBART02G14960, OBART11G04910, OBART10G17150, OBART05G20700, OBART03G17780, OBART02G34880, OBART05G20760, OBART07G27270, OBART08G02400, OBART01G35040, OBART01G12150, OBART06G15790, OBART12G16730, OBART03G17770, OBART11G05670, OBART09G04490, OBART02G35800, OBART09G13390, OBART08G16930, OBART04G25160, OBART02G32610, OBART03G39540, OBART05G25530,
OBART02G31570, OBART01G44830, OBART08G16080, OBART07G05340, OBART03G27300, OBART07G08160, OBART12G18450, OBART06G28310, OBART09G17350, OBART11G04830, OBART04G20210, OBART03G37220, OBART07G25280, OBART06G22290, OBART04G29830, OBART06G15550, OBART01G10030, OBART01G02180, OBART01G17700, OBART01G36220, OBART08G11190, OBART03G08760, OBART07G07520, OBART06G01180, OBART07G01550,
OBART01G01920, OBART12G03390, OBART04G20090, OBART05G03050, OBART12G03010, OBART03G30110, OBART09G00230, OBART08G04580, OBART09G11500, OBART02G29470, OBART01G05990, OBART02G20600, OBART04G19280, OBART09G02960, OBART12G04400, OBART02G02330, OBART09G07940, OBART06G07730, OBART07G03340, OBART07G05350, OBART05G13120, OBART12G07700, OBART02G33960, OBART04G30850, OBART02G26780,
OBART04G07650, OBART09G09340, OBART02G15550, OBART02G12290, OBART01G03520, OBART01G33700, OBART03G20050, OBART05G22400, OBARTa0081N18.10, OBART06G01820, OBART02G18140, OBART05G22800, OBART03G12270, OBART06G18830, OBART06G10980, OBART01G39300, OBART06G24120, OBART01G21180, OBART01G44360, OBART04G30780, OBART04G14620, OBART11G21780, OBART01G31050, OBART06G09330, OBART03G41350,
OBART02G30040, OBART08G09030, OBART06G18890, OBART11G17940, OBART03G05070, OBART03G00780, OBART04G19400, OBART03G28840, OBART06G14230, OBART02G08700, OBART05G09710, OBART03G02240, OBART05G24420, OBART06G16530, OBART10G02860, OBART06G01770, OBART08G17330, OBART10G14870, OBART06G13750, OBART03G38170, OBART03G28540, EPlOBAG00000000189, OBART11G10900, OBART01G41010, OBART05G11760,
OBART03G21630, OBART03G08320, OBART06G05490, OBART02G09810, OBART11G20200, OBART09G05570, OBART11G04620, OBART05G14260, OBART08G08260, OBART08G19660, OBART01G33520, OBART02G10530, OBART06G06180, OBART05G13160, OBART02G04160, OBART09G08390, OBART06G26630, OBART01G26320, OBART01G43870, OBART04G22660, OBART06G27990, OBART03G00930, OBART01G24840, OBART01G13150, OBART04G12910,
OBART01G44640, OBART06G16540, OBART12G18810, EPlOBAG00000000253, OBART11G03190, OBART01G18610, OBART08G11990, OBART06G00030, OBART04G08250, OBART01G19550, OBART07G01360, OBART04G08860, OBART02G17680, OBART02G24050, OBART05G27960, OBART09G11810, OBART04G06900, OBART05G15270, OBART11G00980, OBART04G13140, OBART04G15330, OBART11G01680, OBART08G13710, OBART12G08110, OBART04G04710,
OBART03G20810, OBART12G09370, OBART04G21680, OBART05G28210, OBART10G17850, OBART08G21490, OBART05G27500, OBART08G22820, OBART06G24340, OBART06G19980, OBART08G19710, OBART03G19470, OBART06G08140, OBART03G39700, OBART11G06710, OBART08G03330, OBART07G14330, OBART06G10870, OBART08G11860, OBART03G39980, OBART04G12220, OBART03G18760, OBART11G13530, OBART07G14810, OBART12G05180,
OBART06G03450, EPlOBAG00000002392, OBART08G20030, OBART04G17500, OBART01G12410, OBART03G06590, OBART05G22990, OBART08G21800, OBART03G07350, OBART05G07890, EPlOBAG00000002721, OBART07G18060, OBART04G12960, OBART03G16110, EPlOBAG00000000251, OBART07G17680, OBART09G12340, OBART06G09850, OBART02G11580, OBART08G11680, OBART04G05250, OBART06G22220, OBART02G07300, OBART12G08360, OBART02G05600,
OBART08G01340, OBART02G00840, OBART06G21580, OBART08G10440, OBART07G21080, OBART03G33970, OBART05G18480, OBART06G13090, OBART06G02330, OBART03G13910, OBART07G21620, OBART11G09660, OBART04G03950, OBART09G08720, OBART04G00300, OBART03G31120, OBART05G22900, OBART09G16880, OBART12G01990, OBART09G04450, OBART06G11870, OBART03G04010, OBART05G12060, OBART10G03780, OBART03G24940,
OBART08G01880, OBART02G08850, OBART04G23710, OBART11G20970, OBART03G12990, OBART07G13120, OBART02G10200, OBART01G08910, OBART03G04700, OBART03G10010, OBART04G06180, OBART03G15200, OBART02G37870, OBART02G08000, OBART04G20520, OBART03G01460, OBART03G24950, OBART05G09850, OBART03G31810, OBART08G18450, OBART08G14630, OBART08G17170, OBART06G08120, OBART12G01780, OBART10G19310,
OBART01G09740, OBART01G37200, OBART06G21480, OBART03G30080, OBART05G18490, OBART02G18420, OBART02G12340, OBART04G05410, OBART10G13700, OBART02G05450, OBART03G40620, OBART02G24290, OBART01G32980, OBART01G32440, OBART11G03650, OBART07G13450, OBART12G19960, OBART08G23100, OBART06G01530, OBART02G14160, OBART09G12010, OBART04G03490, OBART11G23040, OBART01G12730, OBART05G05290,
OBART08G03580, OBART01G14120, OBART04G24360, OBART12G11250, OBART11G02870, OBART11G22840, EPlOBAG00000001680, OBART04G21720, OBART01G33860, OBART02G18670, OBART01G09950, OBART08G11420, OBART02G32210, OBART12G19990, OBART12G20310, OBART02G33670, OBART07G27430, OBART06G05100, OBART05G14890, OBART02G25940, OBART01G16330, OBART03G15190, OBART06G02370, OBART02G11500, OBART01G07640,
OBART11G11690, OBART02G34240, OBART07G24400, OBART11G00720, OBART02G02660, OBART10G13370, OBART08G23190, OBART05G11380, OBART10G09840, OBART06G08340, OBART01G39900, OBART03G25340, OBART10G01810, OBART11G02680, OBART04G02460, OBART08G08340, OBART11G05390, OBART10G08550, OBART09G17480, OBART02G35890, OBART03G06030, OBART02G02840, OBART03G19080, OBART03G07530, OBART03G14660,
OBART11G19860, OBART07G04160, OBART10G04680, OBART02G08240, EPlOBAG00000001169, OBART08G11380, OBART03G12030, OBART06G25590, OBART03G30100, OBART01G43260, OBART01G09900, OBART01G38400, OBART02G15660, OBART05G19250, OBART07G12910, OBART03G28760, OBART05G05110, OBART03G26320, OBART06G03890, OBART08G19460, OBART03G04930, OBART07G17540, OBART01G35090, OBART02G17980, OBART08G00210,
OBART07G26730, OBART06G14270, OBART08G19060, OBART10G02950, OBART04G28400, OBART12G14180, OBART09G09230, OBART11G09440, OBART03G36740, OBART01G01460, OBART10G13100, OBART07G20490, OBART01G45570, OBART03G32070, OBART04G24460, OBART01G23710, OBART09G16060, OBART02G03620, OBART06G22530, OBART12G13230, OBART03G16960, OBART01G40490, OBART08G15860, OBART03G40110, OBART01G05590,
EPlOBAG00000002105, OBART06G08070, OBART01G37010, OBART07G02380, OBART08G13070, OBART02G32380, OBART07G24860, OBART10G03920, OBART07G26020, OBART08G17160, OBART05G06110, OBART05G24940, OBART03G21440, OBART08G18430, OBART05G00210, OBART01G21970, OBART09G05550, OBART12G05490, OBART04G28650, OBART03G07910, OBART04G05740, OBART02G35900, OBART11G00770, OBART11G04650, OBART02G19190,
OBART10G16030, OBART06G00900, OBART03G25250, OBART01G28290, OBART05G17990, OBART09G08790, OBART10G06760, OBART02G28500, OBART03G13670, OBART09G12050, OBART11G02480, OBART04G09900, OBART04G29570, OBART01G09690, OBART04G30140, OBART09G07930, OBART08G07610, OBART12G15770, OBART04G18370, OBART12G06360, OBART03G18540, OBART02G03690, OBART01G17880, OBART08G04850, OBART11G18030,
OBART09G17290, OBART05G17570, OBART01G17110, OBART03G38280, OBART05G16380, OBART08G19110, OBART04G27580, OBART02G32640, OBART12G08340, OBART01G05230, OBART10G13610, OBART06G21810, OBART05G10120, OBART03G01280, OBART03G28890, OBART08G22710, OBART03G36510, OBART01G39150, OBART01G14180, OBART08G16260, OBART09G14470, OBART08G19800, OBART06G01310, OBART03G03600, OBART03G09370,
OBART02G09340, OBART04G10140, OBART01G04680, OBART02G38080, OBART03G34420, EPlOBAG00000002245, OBART09G07630, OBART11G11830, OBART08G08180, OBART01G18500, OBART04G02720, OBART04G07450, OBART04G21500, OBART02G23710, OBART01G25050, EPlOBAG00000000650, OBART06G21710, EPlOBAG00000000051, OBART11G00170, OBART06G17080, OBART11G23370, OBART06G24910, OBART04G28820, OBART03G40480, OBART01G38000,
OBART09G02650, OBART10G01000, OBART09G16740, OBART04G29310, OBART02G35340, OBART11G11630, OBART09G15700, OBART09G09130, OBART12G18580, OBART08G00780, OBART08G10090, OBART10G18100, OBART12G02750, OBART06G11930, OBART09G18590, OBART09G10960, OBART09G14670, OBART08G24110, OBART04G26360, OBART08G22080, OBART06G04240, OBART03G20040, OBART11G21490, OBART08G22450, OBART03G21540,
OBART05G14280, OBART05G00450, OBART08G21020, OBART02G12140, OBART08G22490, OBART05G12000, OBART12G15360, OBART07G17800, OBART02G35770, OBART08G13180, OBART03G06280, OBART06G19620, EPlOBAG00000002382, OBART01G18180, OBART03G27570, OBART06G22310, OBART01G16580, OBART04G23120, OBART01G28370, MED11, OBART10G10580, OBART03G36750, OBART01G06820, OBART08G12030, OBART02G24220,
OBART06G19420, OBART03G01560, OBART01G00480, OBART11G16340, OBART06G25140, OBART04G30620, OBART02G33340, EPlOBAG00000000506, OBART04G19890, OBART03G25440, OBART12G19730, EPlOBAG00000001724, OBART03G38060, OBART02G34140, OBART02G10720, OBART10G00210, OBART12G14890, OBART01G30330, OBART03G02160, OBART06G20370, OBART12G06620, OBART06G16880, OBART10G16970, OBART03G08550, OBART05G19770,
OBART03G22810, OBART08G14130, OBART12G14800, OBART05G14610, EPlOBAG00000001862, OBART06G09550, OBART02G04210, OBART07G02940, OBART01G14380, OBART10G14920, OBART05G12210, OBART09G17020, OBART05G21090, OBART03G09490, OBART04G28490, OBART06G25380, OBART03G10680, OBART07G21490, OBART02G17220, OBART08G03280, OBART02G36930, OBART12G05040, OBART07G07490, OBART02G21080, OBART11G01500,
OBART07G21920, OBART11G17380, OBART05G17680, OBART07G04710, OBART06G20910, OBART08G04260, OBART01G06950, OBART09G02570, OBART11G23820, OBART07G05790, OBART10G16320, OBART03G23240, OBART03G08680, OBART02G06660, OBART02G11710, OBART09G11520, OBART04G02500, OBART11G17690, OBART10G06570, OBART10G11380, OBART03G12830, OBART01G02680, OBART09G17850, OBART12G16370, OBART08G20820,
OBART10G19480, OBART02G03830, OBART09G12060, EPlOBAG00000001954, OBART08G07120, OBART08G00420, OBART02G38220, OBART11G01350, OBART04G30240, OBART05G25470, OBART11G04700, OBART04G11310, OBART07G00440, OBART02G34950, OBART11G10840, OBART12G07930, OBART08G21170, OBART01G45440, OBART02G20560, OBART11G20760, OBART01G35770, OBART03G12570, OBART01G21330, OBART04G01600, OBART01G41810,
OBART12G08840, OBART01G06910, OBART06G02570, OBART02G35930, OBART12G03000, OBART10G10540, OBART12G07270, OBART01G22780, OBART05G04190, OBART04G25370, OBART09G04260, OBART04G06060, OBART11G02500, OBART01G21600, OBART02G22020, OBART08G17890, EPlOBAG00000001370, OBART11G06900, OBART02G19570, OBART04G22290, OBART02G00020, OBART01G29870, OBART05G27070, OBART03G35030, OBART07G21640,
OBART11G08340, OBART04G28920, OBART02G26510, OBART02G05290, OBART11G11570, OBART01G36440, OBART02G03900, OBART07G11520, OBART11G09410, OBART01G13460, OBART09G07920, OBART04G10950, OBART01G41600, OBART05G03700, OBART04G00250, OBART03G12960, OBART08G02100, OBART09G17940, OBART03G20330, OBART05G01350, EPlOBAG00000002230, OBART09G02560, OBART01G13780, OBART07G14480, OBART02G22680,
OBART06G17400, OBART08G08420, OBART06G20100, OBART02G05720, OBART03G08670, OBART01G17410, OBART05G23160, OBART11G13660, OBART07G16290, OBART03G10900, OBART10G18300, OBART05G17400, OBART06G26720, OBART11G23620, OBART02G37730, OBART12G05090, OBART05G07720, OBART02G00230, OBART03G24430, OBART10G12440, OBART03G03020, OBART02G01710, OBART03G35800, OBART06G01630, OBART06G20110,
OBART07G07070, OBART01G15730, OBART11G16020, OBART01G15460, OBART04G20770, OBART01G34620, OBART08G19620, OBART01G00720, OBART07G13830, OBART01G45710, OBART08G05600, OBART01G24520, OBART01G22860, OBART06G24220, OBART01G19650, OBART06G08710, OBART12G09290, OBART03G17560, OBART07G22490, OBART05G16090, OBART02G25120, OBART12G07920, OBART03G36070, OBART03G36500, OBART09G15820,
OBART01G06730, OBART01G27340, OBART03G40820, OBART04G21330, OBART04G16480, OBART12G16110, OBART08G17190, OBART10G17750, OBART01G41300, OBART10G05540, OBART02G24930, OBART12G09140, OBART12G15370, OBART05G12960, OBART11G12460, OBART07G20910, OBART02G35520, OBART09G16050, OBART03G20560, OBART02G11230, OBART09G01090, OBART03G19750, OBART10G04970, OBART01G20290, OBART07G15010,
OBART01G03880, OBART03G37280, OBART02G36670, OBART12G01180, OBART03G31340, OBART02G19360, OBART07G01510, OBART05G13130, OBART11G19060, OBART11G16740, OBART07G08920, OBART01G08660, OBART10G11130, OBART09G10020, OBART02G14710, EPlOBAG00000001969, OBART02G08100, OBART03G11170, OBART01G08230, OBART04G16200, OBART03G09340, OBART11G01460, OBART11G17920, OBART03G08930, OBART03G17030,
OBART11G12920, OBART01G16530, OBART06G11680, OBART02G10490, OBART05G24840, OBART01G39750, OBART03G31780, OBART03G05540, OBART06G06440, OBART01G19140, OBART11G12030, OBART09G19290, OBART10G18070, OBART03G13070, OBART09G07870, OBART08G03250, OBART03G33800, OBART04G06450, OBART06G21990, OBART04G08640, OBART03G36440, OBART02G10540, OBART11G06790, OBART01G37280, OBART10G18980,
OBART08G20320, OBART04G00890, OBART02G31370, OBART02G17230, OBART11G23300, OBART11G01760, OBART12G11890, OBART01G42590, OBART07G06310, OBART06G15640, OBART03G35390, OBART07G26390, OBART01G45620, EPlOBAG00000000710, OBART11G20600, OBART05G15940, OBART09G08540, OBART10G04590, OBART03G34990, OBART06G06610, OBART09G03920, OBART09G08430, OBART09G12250, OBART02G33410, OBART02G20680,
OBART01G13990, OBART02G00010, OBART12G09390, OBART01G21010, OBART02G32330, OBART11G02170, OBART01G40460, OBART03G09570, OBART02G07160, OBART03G14990, OBART04G13560, OBART02G27960, OBART02G14340, OBART02G06690, OBART07G22800, OBART07G26570, OBART03G08390, OBART02G16990, OBART03G14140, OBART12G02840, EPlOBAG00000002526, OBART10G14020, OBART02G29310, OBART07G25880, OBART04G12130,
OBART03G35490, OBART09G03470, OBART03G01250, OBART11G22470, OBART02G35760, OBART08G17460, OBART04G16670, OBART01G38680, OBART03G36110, OBART12G14080, OBART06G01760, OBART05G19910, OBART06G00710, OBART03G00840, OBART01G31020, OBART06G05960, OBART03G12600, OBART01G04070, OBART03G03180, OBART07G21700, OBART02G09060, OBART09G16130, OBART02G04040, OBART12G08160, OBART04G29520,
OBART02G03320, OBART11G13110, OBART03G36090, OBART01G13040, OBART08G18090, OBART03G23140, OBART11G16070, OBART02G12750, OBART09G11090, OBART05G06260, OBART08G13720, OBART03G19130, OBART11G00700, OBART04G07170, OBART12G12390, OBART02G06290, OBART07G19240, EPlOBAG00000000617, OBART01G09030, OBART02G28170, OBART12G09500, OBART02G35500, OBART02G23440, OBART07G09410, OBART04G27390,
OBART02G34830, OBART11G08960, OBART02G33580, OBART04G18150, OBART11G00140, OBART07G00410, OBART11G12960, OBART10G00920, OBART11G02980, OBART03G26970, OBART06G20600, OBART11G11720, OBART02G25180, OBART03G08450, OBART08G02180, OBART07G00250, OBART02G30980, OBART02G22390, OBART03G36050, OBART12G00300, OBART03G23880, OBART04G27590, OBART10G07990, OBART05G24040, OBART10G11970,
EPlOBAG00000000374, OBART09G03590, OBART09G18810, OBART09G07990, OBART01G20640, OBART01G06810, OBART11G12120, OBART01G44820, OBART06G15450, OBART04G26800, OBART03G00330, OBART06G01080, OBART01G28120, OBART08G19080, OBART04G01580, OBART02G20200, OBART06G15240, OBART07G07150, OBART10G14580, OBART01G44080, OBART03G39160, OBART09G10400, OBART09G08360, OBART03G15480, OBART09G02130,
OBART02G27050, OBART08G03380, OBART08G20770, OBART06G27000, OBART03G05380, OBART01G10130, OBART06G06340, OBART06G14070, OBART08G08250, OBART12G16790, OBART06G18360, OBART02G28980, OBART12G18600, OBART09G02900, OBART08G21590, OBART02G18830, OBART12G14260, OBART11G06750, OBART03G21520, OBART02G11170, OBART04G14070, OBART10G19090, OBART01G21280, OBART12G00570, OBART08G15040,
OBART03G07260, OBART04G06050, OBART03G22790, OBART05G24450, OBART01G19610, OBART01G03810, OBART10G11590, OBART04G16980, EPlOBAG00000000483, OBART05G00090, OBART01G33430, OBART07G23950, OBART11G00820, OBART01G08420, OBART10G03250, OBART05G21620, OBART08G06490, OBART01G42230, EPlOBAG00000000183, OBART01G00460, OBART01G22730, OBART02G28290, OBART01G28850, OBART06G10460, OBART08G03640,
OBART09G08050, OBART07G16060, OBART04G17310, OBART01G26590, OBART08G20810, OBART05G28220, OBART09G14660, OBART01G05220, OBART08G08700, OBART08G00390, EPlOBAG00000002512, OBART09G16040, OBART02G22780, OBART07G25000, OBART01G11960, OBART08G03240, OBART06G07910, OBART06G09000, OBART01G39870, OBART06G14170, OBART01G15770, OBART08G11440, OBART12G17890, OBART08G13590, OBART06G27190,
OBART08G11350, OBART12G10620, OBART07G27010, OBART10G16750, OBART11G15120, OBART09G20460, OBART11G22860, OBART02G36060, OBART04G03520, OBART11G17480, OBART09G10720, OBART04G07220, OBART02G05230, OBART04G12430, OBART01G17650, OBART05G20980, OBART07G04630, OBART11G19890, OBART04G20340, OBART04G10910, OBART12G02760, OBART04G29690, OBART03G21260, OBART05G17190, OBART10G03620,
OBART07G14120, OBART02G19900, OBART01G25110, OBART05G25380, OBART09G06840, OBART04G17460, OBART09G04920, OBART01G08760, OBART02G35780, OBART07G25110, OBART05G17040, OBART12G07090, OBART09G13240, OBART08G00590, OBART05G17200, OBART10G04450, OBART04G16460, OBART07G06560, OBART08G13500, OBART09G19220, OBART11G17910, OBART04G24440, OBART09G08830, OBART07G16180, OBART09G15850,
OBART04G29030, OBART01G32730, OBART03G05640, OBART01G42000, OBART03G17310, OBART11G23510, OBART03G26940, OBART02G11630, OBART07G08270, OBART01G23110, OBART03G32840, OBART01G20460, OBART03G37180, EPlOBAG00000001095, OBART07G18830, OBART07G25190, OBART05G04130, OBART01G32930, OBART06G10950, OBART04G27540, OBART04G06000, OBART11G16200, OBART08G07100, OBART02G35670, OBART11G18320,
OBART03G37780, OBART08G15250, OBART08G04430, OBART09G06290, OBART07G05040, OBART05G13250, OBART07G05380, OBART09G15660, OBART04G21210, OBART02G02250, OBART06G05950, OBART06G02440, OBART09G19390, OBART02G13920, OBART06G14730, OBART05G26220, OBART01G38530, OBART05G18770, OBART07G12280, OBART11G02230, OBART10G08160, OBART07G13750, OBART03G22870, OBART01G38580, OBART05G02220,
OBART04G06820, OBART01G34860, OBART11G09860, OBART01G32110, OBART03G02860, OBART02G13160, OBART09G05010, OBART09G14570, OBART05G02710, OBART11G14100, OBART12G19470, OBART12G09200, OBART01G20350, OBART07G14100, OBART03G38650, OBART04G28830, OBART01G42730, OBART06G05920, OBART03G32500, OBART06G16300, OBART10G00250, OBART02G02980, OBART04G16160, OBART09G19420, OBART09G14840,
OBART10G14480, OBART03G12120, OBART12G09120, OBART05G12330, OBART02G14530, OBART08G21750, OBART08G23750, OBART02G26290, OBART01G04800, OBART05G19120, OBART09G01120, OBART03G11640, OBART10G01970, OBART05G15650, OBART04G05900, OBART07G27210, OBART05G22580, OBART10G17120, OBART09G02840, OBART10G06410, OBART01G15130, OBART11G20060, OBART05G10190, OBART02G02640, OBART04G24780,
OBART07G26830, OBART08G03820, OBART06G28400, OBART01G42570, OBART11G07090, OBART07G14870, OBART06G16390, OBART01G22020, OBART11G09090, OBART10G18950, OBART12G08370, OBART11G09180, OBART01G12190, OBART01G34430, OBART04G11160, OBART07G07550, OBART04G11380, OBART03G13800, OBART08G14800, OBART01G42350, OBART09G19540, OBART09G15960, OBART04G18840, OBART04G15060, OBART03G02730,
EPlOBAG00000002233, OBART10G05000, OBART04G15150, OBART01G41030, OBART11G23080, OBART06G18870, OBART01G21100, OBART09G11840, OBART02G20800, OBART05G27170, OBART11G17720, OBART06G04010, OBART02G26460, OBART05G01100, OBART03G28050, OBART08G02800, OBART02G37220, OBART11G11450, OBART03G41400, OBART05G03450, OBART03G10240, OBART01G37850, OBART10G01990, OBART05G21990, OBART01G37040,
OBART01G31160, OBART01G42770, OBART10G08950, OBART06G00470, OBART02G32710, OBART08G23960, OBART09G13720, OBART06G02310, OBART04G16860, OBART02G00850, OBART06G19600, OBART06G10340, OBART10G17410, OBART09G00970, OBART01G29990, OBART06G02900, OBART01G13600, OBART03G35830, OBART02G03070, OBART01G34640, OBART03G18960, OBART10G12230, OBART03G02120, OBART04G03730, OBART08G00140,
OBART12G12350, OBART05G03100, OBART06G12120, OBART03G38940, OBART08G00510, OBART07G04960, OBART06G19690, OBART03G04410, OBART07G15630, EPlOBAG00000000644, OBART01G33400, OBART06G18770, OBART05G20030, OBART03G16860, OBART02G34920, OBART08G17490, OBART09G20290, OBART11G00180, OBART03G27820, OBART12G01260, OBART03G30230, OBART06G00720, EPlOBAG00000001984, OBART02G28320, OBART05G02380,
OBART05G22570, OBART03G27690, OBART03G27290, OBART12G12700, OBART10G16480, OBART08G18570, OBART02G10960, OBART01G21060, OBART05G08960, OBART02G33420, OBART08G17780, OBART08G03500, OBART09G09870, OBART11G12890, OBART01G28900, OBART05G17460, OBART09G20240, OBART11G08570, EPlOBAG00000000627, OBART12G14220, EPlOBAG00000001459, OBART03G07050, OBART03G00580, OBART05G06360, OBART09G17670,
OBART03G27440, OBART03G11660, OBART03G36210, OBART01G36020, OBART01G42120, OBART02G01320, OBART01G03040, OBART05G08600, OBART03G25330, OBART11G03150, OBART03G11550, OBART06G11390, OBART09G20150, OBART01G15350, OBART02G03490, OBART11G14370, OBART09G07400, OBART02G37480, OBART02G11760, OBART01G06860, OBART01G26810, OBART08G11720, OBART05G19470, OBART03G10120, OBART06G26840,
OBART01G38960, OBART05G00190, OBART11G07260, OBART04G16770, OBART09G03040, OBART05G05990, OBART06G13030, OBART03G10100, OBART08G04470, OBART03G40130, OBART01G18920, OBART04G13520, OBART06G15670, OBART07G08940, OBART01G20410, OBART07G12970, OBART03G32540, OBART02G08310, OBART08G13030, OBART06G13990, OBART06G11920, OBART08G02440, OBART05G18290, OBART10G17130, OBART05G22970,
OBART05G22360, OBART10G12550, OBART03G14970, OBART01G05400, OBART07G01030, OBART10G08570, OBART05G19970, OBART02G07050, OBART10G03190, OBART10G16470, OBART02G36460, OBART11G13870, EPlOBAG00000000846, OBART05G27970, OBART03G12230, OBART07G18560, OBART04G29250, OBART01G07290, OBART03G33090, OBART01G26500, EPlOBAG00000000487, OBART06G21680, OBART07G22570, OBART06G11820, OBART04G21070

Regulon: OBART05G01510 targets
